Pathway: Amino sugar and nucleotide sugar metabolism - Bos javanicus (banteng)
KEGG pathway bjv00520
Organism: Bos javanicus (banteng) (Eukaryotes > Animals > Mammals > Artiodactyla)
Derived from the reference map by orthology, which does not show that the pathway is active here.
Only part of this genome's gene assignments is listed here.
Class: Metabolism > Glycan biosynthesis and metabolism

UDP-Glc biosynthesis, Glc => UDP-Glc (module M00549, complete in this genome)
(1) alpha-D-Glucose => alpha-D-Glucose 6-phosphate. ATP + alpha-D-Glucose <=> ADP + alpha-D-Glucose 6-phosphate (R01786, EC 2.7.1.1, 2.7.1.2). Catalysed by hexokinase: HK1 (133240422), HKDC1 (133240423), HK3 (133251060), HK2 (133256780); glucokinase: GCK (133246300).
(2) alpha-D-Glucose 6-phosphate <=> D-Glucose 1-phosphate. D-Glucose 1-phosphate <=> alpha-D-Glucose 6-phosphate (R00959, EC 5.4.2.2). Catalysed by phosphoglucomutase: PGM1 (133244478).
(3) D-Glucose 1-phosphate <=> UDP-glucose. Reaction R00289.

GDP-Man biosynthesis, Man => GDP-Man (module M01015, complete in this genome)
(1) D-Mannose => D-Mannose 6-phosphate. ATP + D-Mannose <=> ADP + D-Mannose 6-phosphate (R01326, EC 2.7.1.1). Catalysed by hexokinase: HK1, HKDC1, HK3, HK2.
(2) D-Mannose 6-phosphate <=> D-Mannose 1-phosphate (R01818, EC 5.4.2.8). Catalysed by phosphomannomutase: PMM2 (133238219), 133241749, PMM1 (133248450).
(3) D-Mannose 1-phosphate <=> GDP-mannose. Reaction R00885.

UDP-GlcNAc biosynthesis, eukaryotes, Fru-6P => UDP-GlcNAc (module M00892, partly present)
(1) D-Fructose 6-phosphate => D-Glucosamine 6-phosphate. L-Glutamine + D-Fructose 6-phosphate <=> L-Glutamate + D-Glucosamine 6-phosphate (R00768, EC 2.6.1.16). Catalysed by glutamine---fructose-6-phosphate transaminase (isomerizing): GFPT2 (133250267), GFPT1 (133257247).
(2) D-Glucosamine 6-phosphate => N-Acetyl-D-glucosamine 6-phosphate. Acetyl-CoA + D-Glucosamine 6-phosphate <=> CoA + N-Acetyl-D-glucosamine 6-phosphate (R02058, EC 2.3.1.4). Catalysed by glucosamine-phosphate N-acetyltransferase: GNPNAT1 (133255620).
(3) N-Acetyl-D-glucosamine 6-phosphate <=> N-Acetyl-alpha-D-glucosamine 1-phosphate. Reaction R08193.
(4) N-Acetyl-alpha-D-glucosamine 1-phosphate => UDP-N-acetyl-alpha-D-glucosamine. UTP + N-Acetyl-alpha-D-glucosamine 1-phosphate <=> Diphosphate + UDP-N-acetyl-alpha-D-glucosamine (R00416, EC 2.7.7.23). Catalysed by UDP-N-acetylglucosamine/UDP-N-acetylgalactosamine diphosphorylase: UAP1 (133237729), UAP1L1 (133257810).

Further reactions
- N-Acetyl-alpha-D-galactosamine 1-phosphate <=> UDP-N-acetyl-D-galactosamine. UTP + N-Acetyl-alpha-D-galactosamine 1-phosphate <=> Diphosphate + UDP-N-acetyl-D-galactosamine (R10183, EC 2.7.7.83). Catalysed by UDP-N-acetylglucosamine/UDP-N-acetylgalactosamine diphosphorylase: UAP1, UAP1L1.
- UDP-glucose => UDP-glucuronate. UDP-glucose + H2O + 2 NAD+ <=> UDP-glucuronate + 2 NADH + 2 H+ (R00286, EC 1.1.1.22). Catalysed by UDPglucose 6-dehydrogenase: UGDH (133249466).
- alpha-D-Galactose => alpha-D-Galactose 1-phosphate. ATP + alpha-D-Galactose <=> ADP + alpha-D-Galactose 1-phosphate (R01092, EC 2.7.1.6). Catalysed by galactokinase: GALK1 (133232866).
- UDP-glucose <=> UDP-alpha-D-galactose (R00291, EC 5.1.3.2). Catalysed by UDP-glucose 4-epimerase: GALE (133233516).
- L-Fucose 1-phosphate <=> GDP-L-fucose. GTP + L-Fucose 1-phosphate <=> Diphosphate + GDP-L-fucose (R01951, EC 2.7.7.30). Catalysed by fucose-1-phosphate guanylyltransferase: FPGT (133244418).
- Chitin => N-Acetyl-D-glucosamine. Chitin + H2O <=> N-Acetyl-D-glucosamine + Chitin (R01206, EC 3.2.1.14). Catalysed by chitinase: CHIT1 (133227438), CHIA (133244108).
- N-Acetyl-D-mannosamine => N-Acetyl-D-mannosamine 6-phosphate. ATP + N-Acetyl-D-mannosamine <=> ADP + N-Acetyl-D-mannosamine 6-phosphate (R02705, EC 2.7.1.60). Catalysed by bifunctional UDP-N-acetylglucosamine 2-epimerase / N-acetylmannosamine kinase: GNE (133252756).
- N-Acetyl-D-glucosamine 6-phosphate => D-Glucosamine 6-phosphate. N-Acetyl-D-glucosamine 6-phosphate + H2O <=> D-Glucosamine 6-phosphate + Acetate (R02059, EC 3.5.1.25). Catalysed by N-acetylglucosamine-6-phosphate deacetylase: AMDHD2 (133238132).
- D-Glucosamine => D-Glucosamine 6-phosphate. ATP + D-Glucosamine <=> ADP + D-Glucosamine 6-phosphate (R01961, EC 2.7.1.1). Catalysed by hexokinase: HK1, HKDC1, HK3, HK2.
- Chitin => Chitobiose. Chitin + H2O <=> Chitobiose + Chitin (R02334, EC 3.2.1.14). Catalysed by chitinase: CHIT1, CHIA.
- D-Fructose => D-Fructose 6-phosphate. ATP + D-Fructose <=> ADP + D-Fructose 6-phosphate (R00760, EC 2.7.1.1). Catalysed by hexokinase: HK1, HKDC1, HK3, HK2.
- N-Acetyl-D-galactosamine => N-Acetyl-alpha-D-galactosamine 1-phosphate. N-Acetyl-D-galactosamine + ATP <=> N-Acetyl-alpha-D-galactosamine 1-phosphate + ADP (R08967, EC 2.7.1.157). Catalysed by N-acetylgalactosamine kinase: GALK2 (133254675).

Modules complete in this genome
- UDP-Glc biosynthesis, Glc => UDP-Glc (M00549)
- UDP-Gal biosynthesis, Gal => UDP-Gal (M00554)
- UDP-GlcNAc biosynthesis, GlcNAc => UDP-GlcNAc (M01003)
- GDP-Man biosynthesis, Man => GDP-Man (M01015)
- GDP-Man biosynthesis, Fru-6P => GDP-Man (M01000)
